A KEGG organism pathway
Organism: Xenorhabdus doucetiae (Prokaryotes > Bacteria > Enterobacteria > Xenorhabdus)
The steps and any description are KEGG's general ones. This genome's genes are matched to them by orthology.

[Genes]
  rotA (XDD1_3670): Peptidyl-prolyl cis-trans isomerase [K03767; EC 5.2.1.8]

The pathway described above: Viral life cycle - HIV-1 - Xenorhabdus doucetiae
KEGG pathway xdo03250
Class: Genetic Information Processing > Information processing in viruses
